Organism: Mus musculus
Category: Protein Pathway / Protein/Peptide Hormone-Mediated; Kinase Signaling; Gene Regulatory; Developmental Signaling; Cellular Response
Propagated by homology from PW000448

## Reactions and transport
1. Cyclic AMP-responsive element-binding protein 1 (Creb1) + Phosphate => Cyclic AMP-responsive element-binding protein 1 (Creb1); enzyme: Serine/threonine-protein phosphatase PP1-alpha catalytic subunit (Ppp1ca); EC 3.1.3.16; in Nucleus
2. Cyclic AMP-responsive element-binding protein 1 (Creb1) => Cyclic AMP-responsive element-binding protein 1 (Creb1) + Phosphate; enzyme: cAMP-dependent protein kinase catalytic subunit beta (Prkacb); EC 2.7.11.11; in Nucleus
3. Follicle-stimulating hormone receptor bound to G protein complex (Fshr, Gnas, Gnb1, Gng12) + Guanosine triphosphate => Guanosine diphosphate + Unknown + Follicle-stimulating hormone receptor (Fshr) + Guanine nucleotide-binding protein gamma-beta (Gnb1, Gngt1); in Cell Membrane
4. Unknown => Unknown + Phosphate; enzyme: cAMP-dependent protein kinase catalytic subunit beta (Prkacb); EC 2.7.11.11; in Nucleus
5. Unknown + Phosphate => Unknown; enzyme: Serine/threonine-protein phosphatase PP1-alpha catalytic subunit (Ppp1ca); EC 3.1.3.16; in Nucleus
6. Unknown + Adenylate cyclase type 2 (Adcy2) => Adenylate cyclase bound to G(s) subunit alpha (Gnas, Adcy2); spontaneous; in Cell Membrane
7. Adenosine triphosphate => cAMP + Pyrophosphate; enzyme: Adenylate cyclase bound to G(s) subunit alpha (Gnas, Adcy2); EC 4.6.1.1; in Cell Membrane
8. cAMP => cAMP-dependent protein kinase catalytic subunit beta (Prkacb) + cAMP; enzyme: cAMP-dependent protein kinase catalytic subunit beta (Prkacb); EC 2.7.11.11; in Cytoplasm

## Regulation
Activation (+): Follicle-stimulating hormone activation of follicle-stimulating hormone receptor bound to G protein complex; Follicle-stimulating hormone receptor bound to G protein complex (Fshr, Gnas, Gnb1, Gng12) [Cell Membrane]; Glycoprotein hormones alpha chain (Cga) [Extracellular Space]

## Linked pathways
Follicle-stimulating hormone activation of follicle-stimulating hormone receptor bound to G protein complex; Gonad Development via cAMP; Gamete Generation in Females via cAMP; Spermatogenesis in Males via cAMP

## Proteins
Serine/threonine-protein phosphatase PP1-alpha catalytic subunit (Ppp1ca, Q9Z1G2); Follicle-stimulating hormone receptor (Fshr, Q9QWV8); Cyclic AMP-responsive element-binding protein 1 (Creb1, Q01147); Glycoprotein hormones alpha chain (Cga, Q5M8P4); Adenylate cyclase type 2 (Adcy2, Q80TL1); Guanine nucleotide-binding protein G(s) subunit alpha isoforms short (Gnas, Q9Z1R7); Guanine nucleotide-binding protein G(I)/G(S)/G(O) subunit gamma-12 (Gng12, Q544P3); Guanine nucleotide-binding protein G(I)/G(S)/G(T) subunit beta-1 (Gnb1, P62874); Adenylate cyclase type 2 (Adcy2, Q8CFU6); Guanine nucleotide-binding protein G(T) subunit gamma-T1 (Gngt1, Q9CR01); cAMP-dependent protein kinase catalytic subunit beta (Prkacb, Q3UTH5)

## Metabolites
Adenosine triphosphate; Guanosine diphosphate; Guanosine triphosphate; Phosphate; Pyrophosphate; cAMP

## Summary
The follicle-stimulating hormone receptor (FSHR) is a transmembrane G protein-coupled receptor located in the ovary, testis, and uterus. As its name suggests, the receptor is activated by follicle-stimulating hormone (FSH) and plays an important role in the regulation of reproduction. In the ovaries, FSHRs present on granulosa cells initiate follicular development. In the testis, FSHRs present on Sertoli cells are essential for spermatogenesis. The FSH receptor activates G(s) proteins which leads to the activation of adenylyl cyclase and produces the secondary messenger cAMP. cAMP then activates protein kinase A (PKA) which phosphorylates downstream effectors that lead to a specific cellular response.

## References
PMID 10330114, PMID 16141072, PMID 1459341, PMID 2826231, PMID 3092218, PMID 11913780, PMID 15489334, PMID 21183079, PMID 19144319

Pathway: Intracellular Signalling Through FSH Receptor and Follicle Stimulating Hormone (SMP0108135, PW109176)